Organism: Melaminivora suipulveris SC2-9, genome GCF_003008575.1 (Betaproteobacteria); 3 of 6 orthologous groups of one pathway present.

- GdhA, Glutamate dehydrogenase (COG0334; EC 1.4.1.2;EC 1.4.1.4): C6568_RS08300 (WP_106683697.1, 432 aa), C6568_RS13410 (WP_106684565.1, 447 aa)
  L-glutamate + NAD(+) + H2O = 2-oxoglutarate + NH4(+) + NADH + H(+); L-glutamate + NADP(+) + H2O = 2-oxoglutarate + NH4(+) + NADPH + H(+)
- GlnA, Glutamine synthetase (COG0174; EC 6.3.1.2): C6568_RS02500 (WP_106682730.1, 471 aa)
  L-glutamate + NH4(+) + ATP = L-glutamine + ADP + phosphate + H(+)
- GltB2, Glutamate synthase domain 2 (COG0069; EC 1.4.1.13): C6568_RS14295 (WP_106684734.1, 651 aa)
  2 L-glutamate + NADP(+) = L-glutamine + 2-oxoglutarate + NADPH + H(+)
Not found in this genome: GltB1 (COG0067), GltB3 (COG0070), GltD (COG0493)

Pathway or system: Glutamine biosynthesis.
